D-alanine biosynthesis in Variovorax gossypii

Class: Amino-acid biosynthesis. Proteins placed by automatic annotation (unreviewed entries).

Sub-pathway: D-alanine from L-alanine
Step 1 of 1: alanine racemase (EC 5.1.1.1). Genes: alr (EJP69_21745, A0A431THN7)
  L-alanine = D-alanine [RHEA:20249]
